Organism: Triticum turgidum
Source: MapMan bin assignment (PLAZA 5.0)

Genes assigned to this bin (4):
TRITD2Av1G066390, TRITD2Bv1G077000, TRITD3Av1G186240, TRITD3Bv1G168960

MapMan bin: Protein homeostasis > ubiquitin-proteasome system > 26S proteasome > 20S core particle > alpha-type components > component alpha type-2
Identifier: 19.2.5.1.1.2
Parent bin: Protein homeostasis > ubiquitin-proteasome system > 26S proteasome > 20S core particle > alpha-type components
